EMBL GEMs Hydrogenobacter thermophilus TK 6: Energy Metabolism
Organism: Hydrogenobacter thermophilus TK 6
7 reactions and 6 genes.
The model file names no subsystems; reactions are grouped by the subsystem or pathway that their identifiers have in BiGG, VMH, KEGG or MetaCyc, so a group may be only a fragment of its pathway.

- 2 Fe3+ [extracellular space] + Ubiquinol [cytosol] → 2 Fe2+ [extracellular space] + 2 H+ [extracellular space] + Ubiquinone [cytosol]. Quinon:iron(III) oxidoreductase, no gene assigned.
- 2 Flavodoxin reduced + H+ + Nicotinamide adenine dinucleotide - reduced + 2 Nicotinamide adenine dinucleotide phosphate ⇌ 2 Flavodoxin semi oxidized + Nicotinamide adenine dinucleotide + 2 Nicotinamide adenine dinucleotide phosphate - reduced in the cytosol. Flavodoxin : nadp reductase, no gene assigned.
- 3 H+ [cytosol] + Nicotinamide adenine dinucleotide - reduced [cytosol] + Ubiquinone [cytosol] → Nicotinamide adenine dinucleotide [cytosol] + 2 H+ [extracellular space] + Ubiquinol [cytosol]. NADH dehydrogenase, encoded by WP_012962769.1 or WP_012962770.1.
- 4 H+ [cytosol] + 0.5 O2 [cytosol] + 2 Ferrocytochrome C [cytosol] → H2O [cytosol] + 2 H+ [periplasm] + 2 Ferricytochrome c [cytosol]. Cytochrome-c oxidase (2 protons translocated) periplasm (EC 1.9.3.1), no gene assigned.
- Ferrocytochrome c C42H53FeN8O6S2 + Ferricytochrome c ⇌ Ferricytochrome b + Ferrocytochrome C in the cytosol. Cytochrome b Cytochrome c electron transfer, encoded by WP_012963742.1.
- Menaquinol 8 [cytosol] + 2 Ferricytochrome b [cytosol] → Menaquinone 8 [cytosol] + 2 H+ [periplasm] + 2 Ferrocytochrome c C42H53FeN8O6S2 [cytosol]. Cytochrome b Menaquinone oxidoreductase, no gene assigned.
- 2 H+ [cytosol] + H2 [cytosol] + Menaquinone 8 [cytosol] → Menaquinol 8 [cytosol] + 2 H+ [extracellular space]. Hydrogenase (menaquinone8: 2 protons), encoded by WP_012963650.1 and WP_012963651.1 and WP_012963652.1.